Ubiquinone and other terpenoid-quinone biosynthesis - Polaribacter batillariae
KEGG pathway pbat00130
Organism: Polaribacter batillariae (Prokaryotes > Bacteria > Bacteroidota > Polaribacter)
The steps and any description are KEGG's general ones. This genome's genes are matched to them by orthology.
Class: Metabolism > Metabolism of cofactors and vitamins

Menaquinone biosynthesis, chorismate (+ polyprenyl-PP) => menaquinol (module M00116, partly present):
Step 1: Chorismate <=> Isochorismate (R01717, EC 5.4.4.2). Catalysed by isochorismate synthase: JL193_03040.
Step 2: Isochorismate => 2-Succinyl-5-enolpyruvyl-6-hydroxy-3-cyclohexene-1-carboxylate. Isochorismate + 2-Oxoglutarate <=> 2-Succinyl-5-enolpyruvyl-6-hydroxy-3-cyclohexene-1-carboxylate + CO2 (R08165, EC 2.2.1.9). Catalysed by 2-succinyl-5-enolpyruvyl-6-hydroxy-3-cyclohexene-1-carboxylate synthase: menD (JL193_15585).
Step 3: 2-Succinyl-5-enolpyruvyl-6-hydroxy-3-cyclohexene-1-carboxylate => (1R,6R)-6-Hydroxy-2-succinylcyclohexa-2,4-diene-1-carboxylate. Reaction R08166. No gene is listed for this step.
Step 4: (1R,6R)-6-Hydroxy-2-succinylcyclohexa-2,4-diene-1-carboxylate => 2-Succinylbenzoate. Reaction R04031. No gene is listed for this step.
Step 5: 2-Succinylbenzoate => 2-Succinylbenzoyl-CoA. ATP + 2-Succinylbenzoate + CoA <=> AMP + Diphosphate + 2-Succinylbenzoyl-CoA (R04030, EC 6.2.1.26). Catalysed by o-succinylbenzoate---CoA ligase: JL193_15050.
Step 6: 2-Succinylbenzoyl-CoA <=> 1,4-Dihydroxy-2-naphthoyl-CoA. 2-Succinylbenzoyl-CoA <=> 1,4-Dihydroxy-2-naphthoyl-CoA + H2O (R07263, EC 4.1.3.36). Catalysed by naphthoate synthase: JL193_15605.
Step 7: 1,4-Dihydroxy-2-naphthoyl-CoA => 1,4-Dihydroxy-2-naphthoate. 1,4-Dihydroxy-2-naphthoyl-CoA + H2O <=> 1,4-Dihydroxy-2-naphthoate + CoA (R07262, EC 3.1.2.28). Catalysed by 1,4-dihydroxy-2-naphthoyl-CoA hydrolase: JL193_03045.
Step 8: 1,4-Dihydroxy-2-naphthoate + all-trans-Polyprenyl diphosphate => Demethylmenaquinol. all-trans-Polyprenyl diphosphate + 1,4-Dihydroxy-2-naphthoate <=> Demethylmenaquinol + Diphosphate + CO2 (R10757, EC 2.5.1.74). Catalysed by 1,4-dihydroxy-2-naphthoate polyprenyltransferase: menA (JL193_15030).
Step 9: Demethylmenaquinol => Menaquinol. Demethylmenaquinol + S-Adenosyl-L-methionine <=> Menaquinol + S-Adenosyl-L-homocysteine (R09736, EC 2.1.1.163). Catalysed by demethylmenaquinone methyltransferase / 2-methoxy-6-polyprenyl-1,4-benzoquinol methylase: ubiE (JL193_11985).

Further reactions:
  2-Methoxy-6-all-trans-polyprenyl-1,4-benzoquinol => 5-Methoxy-2-methyl-3-(all-trans-polyprenyl)benzene-1,4-diol. S-Adenosyl-L-methionine + 2-Methoxy-6-all-trans-polyprenyl-1,4-benzoquinol <=> S-Adenosyl-L-homocysteine + 5-Methoxy-2-methyl-3-(all-trans-polyprenyl)benzene-1,4-diol (R09737, EC 2.1.1.201). Catalysed by demethylmenaquinone methyltransferase / 2-methoxy-6-polyprenyl-1,4-benzoquinol methylase: ubiE.
  3-(4-Hydroxyphenyl)pyruvate => Homogentisate. 3-(4-Hydroxyphenyl)pyruvate + Oxygen <=> Homogentisate + CO2 (R02521, EC 1.13.11.27). Catalysed by 4-hydroxyphenylpyruvate dioxygenase: hppD (JL193_07475).
  2-Polyprenyl-6-methoxy-1,4-benzoquinone + S-Adenosyl-L-methionine <=> 2-Polyprenyl-3-methyl-6-methoxy-1,4-benzoquinone + S-Adenosyl-L-homocysteine (R08774). Catalysed by demethylmenaquinone methyltransferase / 2-methoxy-6-polyprenyl-1,4-benzoquinol methylase: ubiE.
